# beta-Alanine metabolism - Aquisphaera giovannonii
KEGG pathway agv00410
Organism: Aquisphaera giovannonii (Prokaryotes > Bacteria > Planctomycetota > Aquisphaera)
Genes are placed on KEGG's reference pathway by orthology. The organism may not use every step.
Class: Metabolism > Metabolism of other amino acids

Reactions
* 3-Oxopropanoate => Acetyl-CoA. 3-Oxopropanoate + CoA + NAD+ <=> Acetyl-CoA + CO2 + NADH + H+ (R00705, EC 1.2.1.18, 1.2.1.27). Catalysed by malonate-semialdehyde dehydrogenase (acetylating) / methylmalonate-semialdehyde dehydrogenase: iolA_1 (OJF2_03360), iolA_2 (OJF2_43070).
* 3-Oxopropanoate => Acetyl-CoA. 3-Oxopropanoate + CoA + NADP+ <=> Acetyl-CoA + CO2 + NADPH + H+ (R00706, EC 1.2.1.18). Catalysed by malonate-semialdehyde dehydrogenase (acetylating) / methylmalonate-semialdehyde dehydrogenase: iolA_1, iolA_2.
* beta-Alanine <=> 3-Oxopropanoate. beta-Alanine + 2-Oxoglutarate <=> 3-Oxopropanoate + L-Glutamate (R00908, EC 2.6.1.19). Catalysed by 4-aminobutyrate aminotransferase: davT (OJF2_15600).
* beta-Alanine => Pantothenate. ATP + (R)-Pantoate + beta-Alanine <=> AMP + Diphosphate + Pantothenate (R02473, EC 6.3.2.1). Catalysed by pantoate--beta-alanine ligase: panC (OJF2_65880).
* L-Aspartate => beta-Alanine. L-Aspartate <=> beta-Alanine + CO2 (R00489, EC 4.1.1.11, 4.1.1.15). Catalysed by aspartate 1-decarboxylase: panD (OJF2_65870); glutamate decarboxylase: gadB (OJF2_40680).
* 3-Aminopropanal => beta-Alanine. 3-Aminopropanal + NAD+ + H2O <=> beta-Alanine + NADH + H+ (R00904, EC 1.2.1.3). Catalysed by aldehyde dehydrogenase (NAD+): betB (OJF2_56630).
* 4-Aminobutyraldehyde => 4-Aminobutanoate. 4-Aminobutyraldehyde + NAD+ + H2O <=> 4-Aminobutanoate + NADH + H+ (R02549, EC 1.2.1.3). Catalysed by aldehyde dehydrogenase (NAD+): betB.
* 1,3-Diaminopropane => 3-Aminopropanal. 1,3-Diaminopropane + Oxygen + H2O <=> 3-Aminopropanal + Ammonia + Hydrogen peroxide (R03139, EC 1.4.3.21). Catalysed by primary-amine oxidase: maoII_1 (OJF2_04330), tynA (OJF2_21070), maoII_2 (OJF2_23320).
